Coenzyme metabolism > tetrapyrrole biosynthesis > 5-aminolevulinic acid formation > glutamyl-tRNA reductase activity > regulatory factor (FLU)
Physcomitrium patens, MapMan bin assignment (MapMan store resource 542)

Identifier: 7.12.1.2.2
Parent bin: Coenzyme metabolism > tetrapyrrole biosynthesis > 5-aminolevulinic acid formation > glutamyl-tRNA reductase activity

Genes assigned to this bin (1):
- pp3c11_3130v3.1
